(R)-mevalonate degradation in Tenuibacillus multivorans

Class: Metabolic intermediate metabolism. Proteins placed by automatic annotation (unreviewed entries).

Sub-pathway: (S)-3-hydroxy-3-methylglutaryl-CoA from (R)-mevalonate
Step 1 of 1: hydroxymethylglutaryl-CoA reductase (EC 1.1.1.88). Genes: SAMN05216498_2349 (A0A1H0BQI1)
  (R)-mevalonate + 2 NAD(+) + CoA = (3S)-3-hydroxy-3-methylglutaryl-CoA + 2 NADH + 2 H(+) [RHEA:14833]
